D-glycero-D-manno-heptose 7-phosphate biosynthesis in Desulfotignum phosphitoxidans DSM 13687

Class: Carbohydrate biosynthesis. Proteins placed by automatic annotation (unreviewed entries).

Sub-pathway: D-glycero-alpha-D-manno-heptose 7-phosphate and D-glycero-beta-D-manno-heptose 7-phosphate from sedoheptulose 7-phosphate
Step 1 of 1: D-sedoheptulose-7-phosphate isomerase (EC 5.3.1.28). Genes: gmhA (Dpo_1c01970, S0G7P2)
  2 D-sedoheptulose 7-phosphate = D-glycero-alpha-D-manno-heptose 7-phosphate + D-glycero-beta-D-manno-heptose 7-phosphate [RHEA:27489]
